A KEGG organism pathway
Organism: Barrientosiimonas endolithica (Prokaryotes > Bacteria > Actinomycetota > Barrientosiimonas)
Genes are placed on KEGG's reference pathway by orthology. The organism may not use every step.

[Reaction sequence 1]
1) D-Fructose 6-phosphate => D-Glucosamine 6-phosphate. L-Glutamine + D-Fructose 6-phosphate <=> L-Glutamate + D-Glucosamine 6-phosphate (R00768, EC 2.6.1.16). Catalysed by glutamine---fructose-6-phosphate transaminase (isomerizing): glmS_1 (GCM100_28280), glmS_2 (GCM100_33740).
2) D-Glucosamine 6-phosphate <=> alpha-D-Glucosamine 1-phosphate. alpha-D-Glucosamine 1-phosphate <=> D-Glucosamine 6-phosphate (R02060, EC 5.4.2.10). Catalysed by phosphoglucosamine mutase: glmM (GCM100_06710).
3) alpha-D-Glucosamine 1-phosphate => N-Acetyl-alpha-D-glucosamine 1-phosphate. Acetyl-CoA + alpha-D-Glucosamine 1-phosphate <=> CoA + N-Acetyl-alpha-D-glucosamine 1-phosphate (R05332, EC 2.3.1.157). Catalysed by bifunctional UDP-N-acetylglucosamine pyrophosphorylase / glucosamine-1-phosphate N-acetyltransferase: glmU (GCM100_28910).
4) N-Acetyl-alpha-D-glucosamine 1-phosphate => UDP-N-acetyl-alpha-D-glucosamine. UTP + N-Acetyl-alpha-D-glucosamine 1-phosphate <=> Diphosphate + UDP-N-acetyl-alpha-D-glucosamine (R00416, EC 2.7.7.23). Catalysed by bifunctional UDP-N-acetylglucosamine pyrophosphorylase / glucosamine-1-phosphate N-acetyltransferase: glmU.
5) UDP-N-acetyl-alpha-D-glucosamine => UDP-N-acetyl-3-(1-carboxyvinyl)-D-glucosamine. Phosphoenolpyruvate + UDP-N-acetyl-alpha-D-glucosamine <=> UDP-N-acetyl-3-(1-carboxyvinyl)-D-glucosamine + Orthophosphate (R00660, EC 2.5.1.7). Catalysed by UDP-N-acetylglucosamine 1-carboxyvinyltransferase: GCM100_14960.
6) UDP-N-acetyl-3-(1-carboxyvinyl)-D-glucosamine => UDP-N-acetylmuramate. UDP-N-acetylmuramate + NAD+ <=> UDP-N-acetyl-3-(1-carboxyvinyl)-D-glucosamine + NADH + H+ (R03191, EC 1.3.1.98). Catalysed by UDP-N-acetylmuramate dehydrogenase: murB (GCM100_05760). Alternatively: UDP-N-acetylmuramate + NADP+ <=> UDP-N-acetyl-3-(1-carboxyvinyl)-D-glucosamine + NADPH + H+ (R03192, EC 1.3.1.98). Catalysed by UDP-N-acetylmuramate dehydrogenase: murB.

[Reaction sequence 2]
1) alpha-D-Glucose => alpha-D-Glucose 6-phosphate. ATP + alpha-D-Glucose <=> ADP + alpha-D-Glucose 6-phosphate (R01786, EC 2.7.1.2). Catalysed by glucokinase: GCM100_14190, GCM100_34720. Alternatively: Polyphosphate + alpha-D-Glucose <=> Polyphosphate + alpha-D-Glucose 6-phosphate (R02189, EC 2.7.1.63). Catalysed by polyphosphate glucokinase: ppgK (GCM100_20480).
2) alpha-D-Glucose 6-phosphate <=> D-Glucose 1-phosphate. D-Glucose 1-phosphate <=> alpha-D-Glucose 6-phosphate (R00959, EC 5.4.2.2). Catalysed by phosphoglucomutase: pgm (GCM100_09440).
3) D-Glucose 1-phosphate <=> UDP-glucose. UTP + D-Glucose 1-phosphate <=> Diphosphate + UDP-glucose (R00289, EC 2.7.7.9). Catalysed by UTP--glucose-1-phosphate uridylyltransferase: GCM100_30240.

[Reaction sequence 3]
1) alpha-D-Galactose => alpha-D-Galactose 1-phosphate. ATP + alpha-D-Galactose <=> ADP + alpha-D-Galactose 1-phosphate (R01092, EC 2.7.1.6). Catalysed by galactokinase: galK (GCM100_04760).
2) alpha-D-Galactose 1-phosphate <=> UDP-alpha-D-galactose. UDP-glucose + alpha-D-Galactose 1-phosphate <=> D-Glucose 1-phosphate + UDP-alpha-D-galactose (R00955, EC 2.7.7.12). Catalysed by UDPglucose--hexose-1-phosphate uridylyltransferase: galT (GCM100_04770).

[Reaction sequence 4]
1) UDP-glucose <=> UDP-alpha-D-galactose (R00291, EC 5.1.3.2). Catalysed by UDP-glucose 4-epimerase: galE_1 (GCM100_00090), GCM100_03630, galE_2 (GCM100_38410).
2) UDP-alpha-D-galactose <=> UDP-alpha-D-galactofuranose (R00505, EC 5.4.99.9). Catalysed by UDP-galactopyranose mutase: GCM100_10420.

[Reaction sequence 5 (genes listed for only part of it)]
1) D-Mannose => D-Mannose 6-phosphate. Reaction R01326. No gene is listed for this step.
2) D-Mannose 6-phosphate <=> D-Mannose 1-phosphate (R01818, EC 5.4.2.8). Catalysed by phosphomannomutase: manB (GCM100_25330), GCM100_26260.
3) D-Mannose 1-phosphate <=> GDP-mannose. GTP + D-Mannose 1-phosphate <=> Diphosphate + GDP-mannose (R00885, EC 2.7.7.13). Catalysed by mannose-1-phosphate guanylyltransferase: GCM100_18700; mannose-1-phosphate guanylyltransferase: GCM100_26800.

[Further reactions]
* 1,6-Anhydro-N-acetyl-beta-muramate => N-Acetylmuramic acid 6-phosphate. ATP + 1,6-Anhydro-N-acetyl-beta-muramate + H2O <=> ADP + N-Acetylmuramic acid 6-phosphate (R12755, EC 2.7.1.170). Catalysed by anhydro-N-acetylmuramic acid kinase: anmK (GCM100_36810).
* UDP-glucose => UDP-glucuronate. UDP-glucose + H2O + 2 NAD+ <=> UDP-glucuronate + 2 NADH + 2 H+ (R00286, EC 1.1.1.22). Catalysed by UDPglucose 6-dehydrogenase: GCM100_08580.
* N-Acetyl-D-glucosamine 6-phosphate => D-Glucosamine 6-phosphate. N-Acetyl-D-glucosamine 6-phosphate + H2O <=> D-Glucosamine 6-phosphate + Acetate (R02059, EC 3.5.1.25). Catalysed by N-acetylglucosamine-6-phosphate deacetylase: GCM100_04280.
* Chitobiose => N-Acetyl-D-glucosamine. Chitobiose + H2O <=> 2 N-Acetyl-D-glucosamine (R00022, EC 3.2.1.52). Catalysed by beta-N-acetylhexosaminidase: GCM100_21790, GCM100_28190; hexosaminidase: GCM100_17670.
* N-Acetylmuramic acid 6-phosphate <=> N-Acetyl-D-glucosamine 6-phosphate. (R)-Lactate + N-Acetyl-D-glucosamine 6-phosphate <=> N-Acetylmuramic acid 6-phosphate + H2O (R08555, EC 4.2.1.126). Catalysed by N-acetylmuramic acid 6-phosphate etherase: murQ (GCM100_36860).
* alpha-D-Glucose 6-phosphate <=> beta-D-Fructose 6-phosphate (R02740, EC 5.3.1.9). Catalysed by glucose-6-phosphate isomerase: pgi (GCM100_18160).
* alpha-D-Glucose 6-phosphate <=> D-Fructose 6-phosphate (R13199, EC 5.3.1.9). Catalysed by glucose-6-phosphate isomerase: pgi.
* D-Glucose 1-phosphate <=> ADP-glucose. ATP + D-Glucose 1-phosphate <=> Diphosphate + ADP-glucose (R00948, EC 2.7.7.27). Catalysed by glucose-1-phosphate adenylyltransferase: GCM100_07660, glgC (GCM100_17790).
* D-Glucose 1-phosphate => dTDP-glucose. dTTP + D-Glucose 1-phosphate <=> Diphosphate + dTDP-glucose (R02328, EC 2.7.7.24). Catalysed by glucose-1-phosphate thymidylyltransferase: rmlA (GCM100_27590).
* UDP-L-arabinose <=> UDP-L-arabinofuranose (R09009, EC 5.4.99.9). Catalysed by UDP-galactopyranose mutase: GCM100_10420.
* D-Fructose => D-Fructose 6-phosphate. ATP + D-Fructose <=> ADP + D-Fructose 6-phosphate (R00760, EC 2.7.1.4). Catalysed by fructokinase: GCM100_06900.

This pathway is Amino sugar and nucleotide sugar metabolism - Barrientosiimonas endolithica.
KEGG pathway bei00520
Class: Metabolism > Glycan biosynthesis and metabolism

[Modules complete in this genome]
* UDP-Glc biosynthesis, Glc => UDP-Glc (M00549)
* UDP-Gal biosynthesis, Gal => UDP-Gal (M00554)
* UDP-GlcNAc biosynthesis, prokaryotes, Fru-6P => UDP-GlcNAc (M00909)
* UDP-MurNAc biosynthesis, Fru-6P => UDP-MurNAc (M00995)
* UDP-Galf biosynthesis, UDP-Glc => UDP-Galf (M01004)
